Valine, leucine and isoleucine degradation in Devriesea agamarum IMP2
Subsystem of EMBL GEMs Devriesea agamarum IMP2, a genome-scale metabolic model of Devriesea agamarum IMP2. It holds 3 reactions.
The model file names no subsystems; reactions are grouped by the subsystem or pathway that their identifiers have in BiGG, VMH, KEGG or MetaCyc, so a group may be only a fragment of its pathway.

reaction | equation | compartment | EC | gene rule | PMID
ECOAH9ir: 2 Methylprop 2 enoyl CoA  2 Methylbut 2 enoyl CoA | H2O + Trans-2-Methylbut-2-enoyl-CoA ⇌ (S)-3-Hydroxy-2-methylbutyryl-CoA | cytosol | 4.2.1.17 | - | -
HACD9: 3 hydroxyacyl CoA dehydrogenase  2 Methylacetoacetyl CoA | NAD+ + (S)-3-Hydroxy-2-methylbutyryl-CoA ⇌ H+ + NADH + 2-Methyl-3-acetoacetyl-CoA | cytosol | 1.1.1.35 | - | -
MACCOAT: 2-Methylacetyl-CoA thiolase | CoA + 2-Methyl-3-acetoacetyl-CoA → Acetyl-CoA + Propanoyl-CoA | cytosol | 2.3.1.9 | - | -